AGORA2 Eggerthella lenta A2: Nucleotide interconversion
Organism: Eggerthella lenta A2
48 reactions and 44 genes.

1. Adenylate Kinase (ADK1), EC 2.7.4.3
   AMP + ATP <=> 2 ADP  (cytosol)
   Genes: Eggerthella_lenta_A2.CDS.2236 or Eggerthella_lenta_A2.CDS.2236_CDS
   Rhea 12976; KEGG R00127; MetaNetX MNXR95450

2. adenylate kinase (Inorganic triphosphate) (ADK2), EC 2.7.4.3
   AMP + triphosphate(5-) <=> ADP + Diphosphate  (cytosol)
   Genes: Eggerthella_lenta_A2.CDS.2236 or Eggerthella_lenta_A2.CDS.2236_CDS
   MetaNetX MNXR480

3. Adenylosuccinate Synthase (ADSS), EC 6.3.4.4
   L-aspartate + GTP + IMP => N6-(1,2-Dicarboxyethyl)-AMP + GDP + 2 proton + hydrogenphosphate  (cytosol)
   Genes: Eggerthella_lenta_A2.CDS.103_CDS or Eggerthella_lenta_A2.CDS.103
   Rhea 15756; KEGG R01135; MetaNetX MNXR95495

4. 3, 5-Bisphosphate Nucleotidase (BPNT), EC 3.1.3.7, 3.1.3.97
   Water + adenosine 3,5-bismonophosphate(4-) => AMP + hydrogenphosphate  (cytosol)
   Rhea 10043; KEGG R00188; MetaNetX MNXR96321

5. Cytidylate Kinase (CMP) (CYTK1), EC 2.7.4.14, 2.7.4.25
   ATP + CMP <=> ADP + CDP  (cytosol)
   Genes: Eggerthella_lenta_A2.CDS.1257_CDS or Eggerthella_lenta_A2.CDS.178_CDS or Eggerthella_lenta_A2.CDS.178 or Eggerthella_lenta_A2.CDS.1257
   Rhea 11603; KEGG R00512; MetaNetX MNXR97047

6. Nucleoside-Diphosphate Kinase (ATP:CDP) (NDPK3), EC 2.7.4.6
   ATP + CDP <=> ADP + CTP  (cytosol)
   Genes: Eggerthella_lenta_A2.CDS.1169_CDS or Eggerthella_lenta_A2.CDS.1169
   Rhea 25240; KEGG R00570; MetaNetX MNXR101936

7. dCTP deaminase (DCTPD2), EC 3.5.4.13
   CTP + Water + proton => Ammonium + UTP  (cytosol)
   Genes: Eggerthella_lenta_A2.CDS.1166 or Eggerthella_lenta_A2.CDS.1166_CDS
   MetaNetX MNXR82167

8. CTP Synthase (NH3) (CTPS1), EC 6.3.4.2
   ATP + Ammonium + UTP => ADP + CTP + 2 proton + hydrogenphosphate  (cytosol)
   Genes: (Eggerthella_lenta_A2.CDS.2175 or Eggerthella_lenta_A2.CDS.2175_CDS) or (Eggerthella_lenta_A2.CDS.2512 or Eggerthella_lenta_A2.CDS.2512_CDS)
   Rhea 16600; KEGG R00571; MetaNetX MNXR96944

9. ribonucleoside-triphosphate reductase (CTP) (RNTR3), EC 1.17.4.2
   CTP + Reduced thioredoxin => dCTP + Water + Oxidized thioredoxin  (cytosol)
   Genes: Eggerthella_lenta_A2.CDS.2978 or Eggerthella_lenta_A2.CDS.2763_CDS or Eggerthella_lenta_A2.CDS.2978_CDS or Eggerthella_lenta_A2.CDS.2030_CDS or Eggerthella_lenta_A2.CDS.2030 or Eggerthella_lenta_A2.CDS.2763
   KEGG R02022; MetaNetX MNXR104076

10. dCTP deaminase (DCTPD), EC 3.5.4.13
   dCTP + Water + proton => dUTP + Ammonium  (cytosol)
   Genes: Eggerthella_lenta_A2.CDS.1166_CDS or Eggerthella_lenta_A2.CDS.1166
   Rhea 22683; KEGG R02325; MetaNetX MNXR97201

11. Nucleoside-Diphosphate Kinase (ATP:dUDP) (NDPK6), EC 2.7.4.6
   ATP + dUDP <=> ADP + dUTP  (cytosol)
   Genes: Eggerthella_lenta_A2.CDS.1169 or Eggerthella_lenta_A2.CDS.1169_CDS
   Rhea 28585; KEGG R02331; MetaNetX MNXR101938

12. Nucleoside-Diphosphate Kinase (ATP:dCDP) (NDPK7), EC 2.7.4.6
   ATP + dCDP <=> ADP + dCTP  (cytosol)
   Genes: Eggerthella_lenta_A2.CDS.1169 or Eggerthella_lenta_A2.CDS.1169_CDS
   Rhea 27681; KEGG R02326; MetaNetX MNXR101939

13. Nucleoside-Diphosphate Kinase (ATP:UDP) (NDPK2), EC 2.7.4.6
   ATP + UDP <=> ADP + UTP  (cytosol)
   Genes: Eggerthella_lenta_A2.CDS.1169 or Eggerthella_lenta_A2.CDS.1169_CDS
   Rhea 25101; KEGG R00156; MetaNetX MNXR101935

14. ribonucleoside-triphosphate reductase (UTP) (RNTR4), EC 1.17.4.2
   Reduced thioredoxin + UTP => dUTP + Water + Oxidized thioredoxin  (cytosol)
   Genes: Eggerthella_lenta_A2.CDS.2763 or Eggerthella_lenta_A2.CDS.2978_CDS or Eggerthella_lenta_A2.CDS.2030 or Eggerthella_lenta_A2.CDS.2030_CDS or Eggerthella_lenta_A2.CDS.2978 or Eggerthella_lenta_A2.CDS.2763_CDS
   KEGG R02023; MetaNetX MNXR104079

15. Ribonucleoside-Diphosphate Reductase (CDP) (RNDR3), EC 1.17.4.1
   CDP + Reduced thioredoxin => dCDP + Water + Oxidized thioredoxin  (cytosol)
   Genes: (Eggerthella_lenta_A2.CDS.2458 or Eggerthella_lenta_A2.CDS.2458_CDS) or (Eggerthella_lenta_A2.CDS.2459 or Eggerthella_lenta_A2.CDS.2459_CDS)
   KEGG R02024; MetaNetX MNXR104064

16. Cytidylate Kinase (dCMP) (CYTK2), EC 2.7.4.13, 2.7.4.14, 2.7.4.25
   ATP + dCMP <=> ADP + dCDP  (cytosol)
   Genes: Eggerthella_lenta_A2.CDS.1257_CDS or Eggerthella_lenta_A2.CDS.178_CDS or Eggerthella_lenta_A2.CDS.1257 or Eggerthella_lenta_A2.CDS.178
   Rhea 25097; KEGG R01665; MetaNetX MNXR97053

17. Deoxyguanylate Kinase (dGMP:ATP) (DGK1), EC 2.7.4.12, 2.7.4.13, 2.7.4.8
   ATP + dGMP <=> ADP + dGDP  (cytosol)
   Genes: (Eggerthella_lenta_A2.CDS.1553_CDS or Eggerthella_lenta_A2.CDS.1553) or (Eggerthella_lenta_A2.CDS.1553_CDS or Eggerthella_lenta_A2.CDS.1553)
   Rhea 12700; KEGG R02090; MetaNetX MNXR97320

18. Nucleoside-Diphosphate Kinase (ATP:dGDP) (NDPK5), EC 2.7.4.6
   ATP + dGDP <=> ADP + dGTP  (cytosol)
   Genes: Eggerthella_lenta_A2.CDS.1169 or Eggerthella_lenta_A2.CDS.1169_CDS
   Rhea 27693; KEGG R01857; MetaNetX MNXR96118

19. Deoxyuridine Phosphorylase (DURIPP), EC 2.4.2.1, 2.4.2.2, 2.4.2.3, 2.4.2.4
   Deoxyuridine + hydrogenphosphate <=> 2-Deoxy-D-ribose 1-phosphate + uracil  (cytosol)
   Genes: Eggerthella_lenta_A2.CDS.1776_CDS or Eggerthella_lenta_A2.CDS.1776
   Rhea 22827; KEGG R02484; MetaNetX MNXR97818

20. IMP Dehydrogenase (IMPD), EC 1.1.1.205
   Water + IMP + Nicotinamide adenine dinucleotide => proton + Nicotinamide adenine dinucleotide - reduced + Xanthosine 5-phosphate  (cytosol)
   Genes: Eggerthella_lenta_A2.CDS.520 or Eggerthella_lenta_A2.CDS.520_CDS
   Rhea 11711; KEGG R01130; MetaNetX MNXR100830

21. GMP Synthase (GMPS2), EC 6.3.5.2
   ATP + L-glutamine + Water + Xanthosine 5-phosphate => AMP + L-glutamate + GMP + 2 proton + Diphosphate  (cytosol)
   Genes: Eggerthella_lenta_A2.CDS.1419 or Eggerthella_lenta_A2.CDS.1419_CDS or Eggerthella_lenta_A2.CDS.2383_CDS or Eggerthella_lenta_A2.CDS.2383
   Rhea 11683; KEGG R01231; MetaNetX MNXR100384

22. Guanylate Kinase (GMP:ATP) (GK1), EC 2.7.4.8
   ATP + GMP <=> ADP + GDP  (cytosol)
   Genes: (Eggerthella_lenta_A2.CDS.1553 or Eggerthella_lenta_A2.CDS.1553_CDS) or (Eggerthella_lenta_A2.CDS.1553_CDS or Eggerthella_lenta_A2.CDS.1553)
   Rhea 20783; KEGG R00332; MetaNetX MNXR100144

23. guanylate kinase (GMPdATP) (GK2), EC 2.7.4.8
   dATP + GMP <=> dADP + GDP  (cytosol)
   Genes: Eggerthella_lenta_A2.CDS.1553 or Eggerthella_lenta_A2.CDS.1553_CDS
   MetaNetX MNXR69139

24. Nucleoside-Diphosphate Kinase (ATP:dADP) (NDPK8), EC 2.7.4.6
   ATP + dADP <=> ADP + dATP  (cytosol)
   Genes: Eggerthella_lenta_A2.CDS.1169 or Eggerthella_lenta_A2.CDS.1169_CDS
   Rhea 27677; KEGG R01137; MetaNetX MNXR101940

25. ATP:AMP Phosphotransferase Ec:2.7.4.11 (r0345)
   ATP + dAMP(2-) <=> ADP + dADP  (cytosol)
   Genes: Eggerthella_lenta_A2.CDS.2236_CDS or Eggerthella_lenta_A2.CDS.2236
   MetaNetX MNXR68634

26. 5-Nucleotidase (GMP) (NTD9), EC 3.1.3.5
   GMP + Water => Guanosine + hydrogenphosphate  (cytosol)
   Genes: Eggerthella_lenta_A2.CDS.262_CDS or Eggerthella_lenta_A2.CDS.262
   Rhea 27717; KEGG R01227; MetaNetX MNXR100381

27. Guanosine Aminohydrolase (r1384), EC 3.5.4.15
   Guanosine + Water + proton <=> Ammonium + xanthosine  (cytosol)
   Genes: Eggerthella_lenta_A2.CDS.1003_CDS or Eggerthella_lenta_A2.CDS.1003
   KEGG R02145; MetaNetX MNXR105466

28. Purine-Nucleoside Phosphorylase (Xanthosine) (PUNP7), EC 2.4.2.-, 2.4.2.1
   hydrogenphosphate + xanthosine <=> alpha-D-Ribose 1-phosphate + Xanthine  (cytosol)
   Genes: Eggerthella_lenta_A2.CDS.1776_CDS or Eggerthella_lenta_A2.CDS.1776
   Rhea 27641; KEGG R02297; MetaNetX MNXR103349

29. Purine-Nucleoside Phosphorylase (Adenosine) (PUNP1), EC 2.4.2.1
   Adenosine + hydrogenphosphate <=> Adenine + alpha-D-Ribose 1-phosphate  (cytosol)
   Genes: Eggerthella_lenta_A2.CDS.1776_CDS or Eggerthella_lenta_A2.CDS.1776
   Rhea 27645; KEGG R01561; MetaNetX MNXR103343

30. adenine deaminase (ADD), EC 3.5.4.2
   Adenine + Water + proton => Hypoxanthine + Ammonium  (cytosol)
   Genes: Eggerthella_lenta_A2.CDS.1869_CDS or Eggerthella_lenta_A2.CDS.1869
   Rhea 23691; KEGG R01244; MetaNetX MNXR95443

31. 5-Nucleotidase (XMP) (NTD10), EC 3.1.3.5
   Water + Xanthosine 5-phosphate => hydrogenphosphate + xanthosine  (cytosol)
   Genes: Eggerthella_lenta_A2.CDS.262 or Eggerthella_lenta_A2.CDS.262_CDS
   Rhea 28533; KEGG R02719; MetaNetX MNXR102029

32. Nucleoside-Diphosphate Kinase (ATP:GDP) (NDPK1), EC 2.7.4.6
   ATP + GDP <=> ADP + GTP  (cytosol)
   Genes: Eggerthella_lenta_A2.CDS.1169 or Eggerthella_lenta_A2.CDS.1169_CDS
   Rhea 27689; KEGG R00330; MetaNetX MNXR96119

33. ATP:nucleoside-phosphate phosphotransferase (NPPH)
   ATP + Nucleoside phosphate <=> ADP + Nucleoside diphosphate  (cytosol)
   Genes: Eggerthella_lenta_A2.CDS.1553 or Eggerthella_lenta_A2.CDS.1553_CDS

34. 5-Nucleotidase (dAMP) (NTD6), EC 3.1.3.5, 3.1.3.89
   dAMP(2-) + Water => 2-deoxyadenosine + hydrogenphosphate  (cytosol)
   Genes: Eggerthella_lenta_A2.CDS.262 or Eggerthella_lenta_A2.CDS.262_CDS
   Rhea 29374; KEGG R02088; MetaNetX MNXR102036

35. 5-Nucleotidase (AMP) (NTD7), EC 3.1.3.5
   AMP + Water => Adenosine + hydrogenphosphate  (cytosol)
   Genes: Eggerthella_lenta_A2.CDS.262 or Eggerthella_lenta_A2.CDS.262_CDS
   Rhea 29378; KEGG R00183; MetaNetX MNXR102037

36. 5-Nucleotidase (dGMP) (NTD8), EC 3.1.3.5, 3.1.3.89
   dGMP + Water => Deoxyguanosine + hydrogenphosphate  (cytosol)
   Genes: Eggerthella_lenta_A2.CDS.262 or Eggerthella_lenta_A2.CDS.262_CDS
   Rhea 29382; KEGG R01968; MetaNetX MNXR102038

37. Ribonucleoside-Diphosphate Reductase (ADP) (RNDR1), EC 1.17.4.1
   ADP + Reduced thioredoxin => dADP + Water + Oxidized thioredoxin  (cytosol)
   Genes: (Eggerthella_lenta_A2.CDS.2458 or Eggerthella_lenta_A2.CDS.2458_CDS) or (Eggerthella_lenta_A2.CDS.2459 or Eggerthella_lenta_A2.CDS.2459_CDS)
   KEGG R02017; MetaNetX MNXR104060

38. Ribonucleoside-Diphosphate Reductase (GDP) (RNDR2), EC 1.17.4.1
   GDP + Reduced thioredoxin => dGDP + Water + Oxidized thioredoxin  (cytosol)
   Genes: (Eggerthella_lenta_A2.CDS.2458_CDS or Eggerthella_lenta_A2.CDS.2458) or (Eggerthella_lenta_A2.CDS.2459 or Eggerthella_lenta_A2.CDS.2459_CDS)
   KEGG R02019; MetaNetX MNXR104062

39. Ribonucleoside-Diphosphate Reductase (UDP) (RNDR4), EC 1.17.4.1
   Reduced thioredoxin + UDP => dUDP + Water + Oxidized thioredoxin  (cytosol)
   Genes: (Eggerthella_lenta_A2.CDS.2458_CDS or Eggerthella_lenta_A2.CDS.2458) or (Eggerthella_lenta_A2.CDS.2459 or Eggerthella_lenta_A2.CDS.2459_CDS)
   KEGG R02018; MetaNetX MNXR104066

40. ATP:dUMP Phosphotransferase (URIDK3), EC 3.2.1.18
   ATP + dUMP <=> ADP + dUDP  (cytosol)
   Genes: Eggerthella_lenta_A2.CDS.1553_CDS or Eggerthella_lenta_A2.CDS.1553
   MetaNetX MNXR70065

41. ribonucleoside-triphosphate reductase (ATP) (RNTR1), EC 1.17.4.2
   ATP + Reduced thioredoxin => dATP + Water + Oxidized thioredoxin  (cytosol)
   Genes: Eggerthella_lenta_A2.CDS.2763 or Eggerthella_lenta_A2.CDS.2978_CDS or Eggerthella_lenta_A2.CDS.2030 or Eggerthella_lenta_A2.CDS.2030_CDS or Eggerthella_lenta_A2.CDS.2978 or Eggerthella_lenta_A2.CDS.2763_CDS
   KEGG R02014; MetaNetX MNXR104070

42. ribonucleoside-triphosphate reductase (GTP) (RNTR2), EC 1.17.4.2
   GTP + Reduced thioredoxin => dGTP + Water + Oxidized thioredoxin  (cytosol)
   Genes: Eggerthella_lenta_A2.CDS.2763 or Eggerthella_lenta_A2.CDS.2978 or Eggerthella_lenta_A2.CDS.2763_CDS or Eggerthella_lenta_A2.CDS.2030_CDS or Eggerthella_lenta_A2.CDS.2978_CDS or Eggerthella_lenta_A2.CDS.2030
   KEGG R02020; MetaNetX MNXR104073

43. thymidylate synthase  (Flavin-dependent, NAD) (TMDSf2), EC 2.1.1.148
   dUMP + Flavin adenine dinucleotide reduced + 5,10-Methylenetetrahydrofolate => dTMP + Flavin adenine dinucleotide oxidized + 5,6,7,8-Tetrahydrofolate  (cytosol)
   MetaNetX MNXR91762

44. DTMP Kinase (DTMPK), EC 2.7.4.12, 2.7.4.13, 2.7.4.9
   ATP + dTMP => ADP + dTDP  (cytosol)
   Genes: Eggerthella_lenta_A2.CDS.1064 or Eggerthella_lenta_A2.CDS.1064_CDS
   Rhea 13520; KEGG R02094; MetaNetX MNXR97804

45. Nucleoside-Diphosphate Kinase (ATP:dTDP) (NDPK4), EC 2.7.4.6
   ATP + dTDP <=> ADP + dTTP  (cytosol)
   Genes: Eggerthella_lenta_A2.CDS.1169_CDS or Eggerthella_lenta_A2.CDS.1169
   Rhea 27685; KEGG R02093; MetaNetX MNXR101937

46. UMP Kinase (UMPK), EC 2.7.4.14, 2.7.4.22, 2.7.4.4
   ATP + UMP <=> ADP + UDP  (cytosol)
   Genes: (Eggerthella_lenta_A2.CDS.2236_CDS or Eggerthella_lenta_A2.CDS.2236) or (Eggerthella_lenta_A2.CDS.1553 or Eggerthella_lenta_A2.CDS.1553_CDS)
   KEGG R00158; MetaNetX MNXR105118

47. ITPcytidine 5-phosphotransferase (CYTDK3), EC 2.7.4.14
   Cytidine + ITP(3-) => CMP + proton + IDP(3-)  (cytosol)
   Genes: Eggerthella_lenta_A2.CDS.178 or Eggerthella_lenta_A2.CDS.1257_CDS or Eggerthella_lenta_A2.CDS.178_CDS or Eggerthella_lenta_A2.CDS.1257
   MetaNetX MNXR73711

48. Nucleoside-Diphosphate Kinase (ATP:IDP) (NDPK9), EC 2.7.4.6
   ATP + IDP(3-) <=> ADP + ITP(3-)  (cytosol)
   Genes: Eggerthella_lenta_A2.CDS.1169 or Eggerthella_lenta_A2.CDS.1169_CDS
   Rhea 30350; KEGG R00722; MetaNetX MNXR101941